Malonyl-CoA biosynthesis in Desulfonauticus submarinus

Class: Lipid metabolism. Proteins placed by automatic annotation (unreviewed entries).

Sub-pathway: malonyl-CoA from acetyl-CoA
Step 1 of 1: acetyl-CoA carboxytransferase (EC 2.1.3.15). Genes: SAMN04488516_11037 (A0A1H0F1M5)
  N(6)-carboxybiotinyl-L-lysyl-[protein] + acetyl-CoA = N(6)-biotinyl-L-lysyl-[protein] + malonyl-CoA [RHEA:54728]
